Ubiquinone biosynthesis in Marinobacter maroccanus

Class: Cofactor biosynthesis. Proteins placed by automatic annotation (unreviewed entries).

Member: chorismate lyase (EC 4.1.3.40). Genes: ubiC (KEHDKFFH_06235, A0A2S5ZBN7)
  chorismate = 4-hydroxybenzoate + pyruvate [RHEA:16505]
Member: 4-hydroxybenzoate polyprenyltransferase (EC 2.5.1.39). Genes: ubiA (KEHDKFFH_06240, A0A2S5ZBN9)
  all-trans-octaprenyl diphosphate + 4-hydroxybenzoate = 4-hydroxy-3-(all-trans-octaprenyl)benzoate + diphosphate [RHEA:27782]
Member: 2-methoxy-6-polyprenyl-1,4-benzoquinol methylase (EC 2.1.1.201); demethylmenaquinone methyltransferase (EC 2.1.1.163). Genes: ubiE (KEHDKFFH_10300, A0A2S5ZAT2)
  a 2-methoxy-6-(all-trans-polyprenyl)benzene-1,4-diol + S-adenosyl-L-methionine = a 5-methoxy-2-methyl-3-(all-trans-polyprenyl)benzene-1,4-diol + S-adenosyl-L-homocysteine + H(+) [RHEA:28286]
  a 2-demethylmenaquinol + S-adenosyl-L-methionine = a menaquinol + S-adenosyl-L-homocysteine + H(+) [RHEA:42640]
Member: 4-hydroxy-3-polyprenylbenzoate decarboxylase (EC 4.1.1.98). Genes: ubiD (KEHDKFFH_10675, A0A2S5Z9M0)
  a 4-hydroxy-3-(all-trans-polyprenyl)benzoate + H(+) = a 2-(all-trans-polyprenyl)phenol + CO2 [RHEA:41680]
Member: 3-demethylubiquinol 3-O-methyltransferase (EC 2.1.1.64); 2-polyprenyl-6-hydroxyphenol methylase (EC 2.1.1.222). Genes: ubiG (KEHDKFFH_17465, A0A2S5Z632)
  a 3-demethylubiquinol + S-adenosyl-L-methionine = a ubiquinol + S-adenosyl-L-homocysteine + H(+) [RHEA:44380]
  a 3-(all-trans-polyprenyl)benzene-1,2-diol + S-adenosyl-L-methionine = a 2-methoxy-6-(all-trans-polyprenyl)phenol + S-adenosyl-L-homocysteine + H(+) [RHEA:31411]
Other members. Genes: ubiK (KEHDKFFH_19090, A0A2S5Z5J8), ubiJ (KEHDKFFH_10305, A0A2S5ZA91), KEHDKFFH_10355 (A0A2S5ZAA1), ubiU (KEHDKFFH_09140, A0A2S5ZAM2), ubiB (KEHDKFFH_10310, A0A2S5ZAR2), KEHDKFFH_10350 (A0A2S5ZAU1), ubiT (KEHDKFFH_09150, A0A2S5ZAY1), ubiV (KEHDKFFH_09145, A0A2S5ZB41), KEHDKFFH_06420 (A0A2S5ZBS0)
